Pathway: beta-Alanine metabolism - Paraburkholderia aromaticivorans
KEGG pathway parb00410
Organism: Paraburkholderia aromaticivorans (Prokaryotes > Bacteria > Betaproteobacteria > Paraburkholderia)
Projected from a reference pathway through KEGG orthologs, so not all of it need apply to this organism.
Class: Metabolism > Metabolism of other amino acids

Pyrimidine degradation, uracil => beta-alanine, thymine => 3-aminoisobutanoate (module M00046, complete in this genome)
Step 1: Uracil <=> 5,6-Dihydrouracil. 5,6-Dihydrouracil + NAD+ <=> Uracil + NADH + H+ (R00977, EC 1.3.1.1). Catalysed by dihydropyrimidine dehydrogenase (NAD+) subunit PreT: CJU94_11420; dihydropyrimidine dehydrogenase (NAD+) subunit PreA: CJU94_11425.
Step 2: 5,6-Dihydrouracil <=> 3-Ureidopropionate. 5,6-Dihydrouracil + H2O <=> 3-Ureidopropionate (R02269, EC 3.5.2.2). Catalysed by dihydropyrimidinase: hydA (CJU94_11800), hydA (CJU94_33980), hydA (CJU94_11435).
Step 3: 3-Ureidopropionate <=> beta-Alanine. 3-Ureidopropionate + H2O <=> beta-Alanine + CO2 + Ammonia (R00905, EC 3.5.1.6). Catalysed by beta-ureidopropionase / N-carbamoyl-L-amino-acid hydrolase: CJU94_30415, CJU94_26660, CJU94_11415.
Step 4: New starting compound: Thymine => (R)-5,6-Dihydrothymine. (R)-5,6-Dihydrothymine + NAD+ <=> Thymine + NADH + H+ (R11026, EC 1.3.1.1). Catalysed by dihydropyrimidine dehydrogenase (NAD+) subunit PreT: CJU94_11420; dihydropyrimidine dehydrogenase (NAD+) subunit PreA: CJU94_11425.
Step 5: (R)-5,6-Dihydrothymine => (R)-3-Ureidoisobutyrate. (R)-5,6-Dihydrothymine + H2O <=> (R)-3-Ureidoisobutyrate (R03055, EC 3.5.2.2). Catalysed by dihydropyrimidinase: hydA.
Step 6: (R)-3-Ureidoisobutyrate => (R)-3-Amino-2-methylpropanoate. (R)-3-Ureidoisobutyrate + H2O <=> (R)-3-Amino-2-methylpropanoate + CO2 + Ammonia (R04666, EC 3.5.1.6). Catalysed by beta-ureidopropionase / N-carbamoyl-L-amino-acid hydrolase: CJU94_30415, CJU94_26660, CJU94_11415.

Further reactions
  Propanoyl-CoA <=> Propenoyl-CoA. Electron-transferring flavoprotein + Propanoyl-CoA <=> Reduced electron-transferring flavoprotein + Propenoyl-CoA (R04432, EC 1.3.8.1). Catalysed by butyryl-CoA dehydrogenase: CJU94_04255.
  Propenoyl-CoA <=> 3-Hydroxypropionyl-CoA. 3-Hydroxypropionyl-CoA <=> Propenoyl-CoA + H2O (R03045, EC 4.2.1.17). Catalysed by enoyl-CoA hydratase: CJU94_07515.
  3-Oxopropanoate => Acetyl-CoA. 3-Oxopropanoate + CoA + NAD+ <=> Acetyl-CoA + CO2 + NADH + H+ (R00705, EC 1.2.1.18, 1.2.1.27). Catalysed by malonate-semialdehyde dehydrogenase (acetylating) / methylmalonate-semialdehyde dehydrogenase: mmsA (CJU94_23585), mmsA (CJU94_20100), mmsA (CJU94_05605).
  3-Oxopropanoate => Acetyl-CoA. 3-Oxopropanoate + CoA + NADP+ <=> Acetyl-CoA + CO2 + NADPH + H+ (R00706, EC 1.2.1.18). Catalysed by malonate-semialdehyde dehydrogenase (acetylating) / methylmalonate-semialdehyde dehydrogenase: mmsA.
  3-Oxopropanoate <=> beta-Alanine. L-Alanine + 3-Oxopropanoate <=> Pyruvate + beta-Alanine (R00907, EC 2.6.1.18). Catalysed by beta-alanine--pyruvate transaminase: CJU94_26095.
  beta-Alanine <=> 3-Oxopropanoate. beta-Alanine + 2-Oxoglutarate <=> 3-Oxopropanoate + L-Glutamate (R00908, EC 2.6.1.19). Catalysed by 4-aminobutyrate aminotransferase: CJU94_24930.
  beta-Alanine => Pantothenate. ATP + (R)-Pantoate + beta-Alanine <=> AMP + Diphosphate + Pantothenate (R02473, EC 6.3.2.1). Catalysed by pantoate--beta-alanine ligase: CJU94_01230.
  L-Aspartate => beta-Alanine. L-Aspartate <=> beta-Alanine + CO2 (R00489, EC 4.1.1.11). Catalysed by aspartate 1-decarboxylase: CJU94_01235.
  3-Aminopropanal => beta-Alanine. 3-Aminopropanal + NAD+ + H2O <=> beta-Alanine + NADH + H+ (R00904, EC 1.2.1.3). Catalysed by aldehyde dehydrogenase (NAD+): CJU94_27445, CJU94_31770, CJU94_29890, CJU94_22200, CJU94_32020, CJU94_00800, CJU94_32300, CJU94_17490, CJU94_13770.
  4-Aminobutyraldehyde => 4-Aminobutanoate. 4-Aminobutyraldehyde + NAD+ + H2O <=> 4-Aminobutanoate + NADH + H+ (R02549, EC 1.2.1.3). Catalysed by aldehyde dehydrogenase (NAD+): CJU94_27445, CJU94_31770, CJU94_29890, CJU94_22200, CJU94_32020, CJU94_00800, CJU94_32300, CJU94_17490, CJU94_13770.

Modules complete in this genome
  Pyrimidine degradation, uracil => beta-alanine, thymine => 3-aminoisobutanoate (M00046)
